EMBL GEMs Desulfotomaculum putei DSM 12395: Lysine metabolism
Organism: Desulfotomaculum putei DSM 12395
6 reactions and 3 genes.
The model file names no subsystems; reactions are grouped by the subsystem or pathway that their identifiers have in BiGG, VMH, KEGG or MetaCyc, so a group may be only a fragment of its pathway.

- L-Lysine + O2 => CO2 + H+ + H2O + 5-Aminopentanamide in the cytosol. Lysine oxygenase (EC 1.13.12.2), no gene assigned.
- H2O + 5-Aminopentanamide => 5-Aminopentanoate + Ammonia in the cytosol. APENTAMAH (EC 3.5.1.30), encoded by WP_073237457.1.
- 2-Oxoglutarate + 5-Aminopentanoate <=> L-Glutamate + 5-Oxopentanoate in the cytosol. 5-aminopentanoate:2-oxoglutarate aminotransferase (EC 2.6.1.48), no gene assigned.
- H2O + NAD+ + 5-Oxopentanoate => 2 H+ + NADH + Glutarate in the cytosol. Glutarate-semialdehyde:NAD+ oxidoreductase (EC 1.2.1.20), encoded by WP_073236308.1.
- ATP + CoA + Glutarate => ADP + Phosphate + Glutaryl-CoA in the cytosol. Glutaryl-CoA synthetase (EC 6.2.1.6), encoded by WP_073234557.1.
- FAD + H+ + Glutaryl-CoA => Crotonoyl-CoA + CO2 + FADH2 in the cytosol. Glutaryl-CoA dehydrogenase (citosol) (EC 1.3.99.7), no gene assigned.

Genes: WP_073237457.1, WP_073234557.1, WP_073236308.1